Organism: Nostocoides japonicum T1-X7. Proteins placed by automatic annotation (unreviewed entries).

Member: gamma-glutamyltransferase (EC 2.3.2.2); glutathione gamma-glutamate hydrolase (EC 3.4.19.13). Genes: BN12_1450001 (A0A077LTF0)
  an N-terminal (5-L-glutamyl)-[peptide] + an alpha-amino acid = 5-L-glutamyl amino acid + an N-terminal L-alpha-aminoacyl-[peptide] [RHEA:23904]
  an S-substituted glutathione + H2O = an S-substituted L-cysteinylglycine + L-glutamate [RHEA:59468]
  glutathione + H2O = L-cysteinylglycine + L-glutamate [RHEA:28807]

Pathway: glutathione metabolism (sulfur metabolism) in Nostocoides japonicum T1-X7.
